EMBL GEMs Labrenzia alba CECT 5095: Glycolysis / Gluconeogenesis
Organism: Labrenzia alba CECT 5095
19 reactions and 33 genes.
The model file names no subsystems; reactions are grouped by the subsystem or pathway that their identifiers have in BiGG, VMH, KEGG or MetaCyc, so a group may be only a fragment of its pathway.

1. Enolase (ENO), EC 4.2.1.11
   D-Glycerate 2-phosphate ⇌ H2O + Phosphoenolpyruvate  (cytosol)
   Genes: WP_055120660.1

2. Pyruvate kinase (PYK), EC 2.7.1.40
   ADP + H+ + Phosphoenolpyruvate → ATP + Pyruvate  (cytosol)
   Genes: WP_055113982.1 or fabF

3. Pyruvate dehydrogenase (PDH), EC 2.3.1.12
   Coenzyme A + Nicotinamide adenine dinucleotide + Pyruvate → Acetyl-CoA + CO2 + Nicotinamide adenine dinucleotide - reduced  (cytosol)
   Genes: WP_055112996.1 and WP_055113352.1 and WP_055119252.1

4. Fructose-bisphosphate aldolase (FBA), EC 4.1.2.13
   D-Fructose 1,6-bisphosphate ⇌ Dihydroxyacetone phosphate + Glyceraldehyde 3-phosphate  (cytosol)
   Genes: fba or WP_055110919.1 or ACO6TI_RS31600

5. Triose-phosphate isomerase (TPI), EC 5.3.1.1
   Dihydroxyacetone phosphate ⇌ Glyceraldehyde 3-phosphate  (cytosol)
   Genes: WP_055113852.1 or WP_055120480.1

6. Glyceraldehyde-3-phosphate dehydrogenase (GAPD), EC 1.2.1.59
   Glyceraldehyde 3-phosphate + Nicotinamide adenine dinucleotide + Phosphate ⇌ 3-Phospho-D-glyceroyl phosphate + H+ + Nicotinamide adenine dinucleotide - reduced  (cytosol)
   Genes: gap or WP_055114105.1 or WP_055114653.1

7. Glyceraldehyde-3-phosphate dehydrogenase (NAD(P)+) (phosphorylating) (GAPDi_nadp), EC 1.2.1.59
   3-Phospho-D-glyceroyl phosphate + H+ + Nicotinamide adenine dinucleotide phosphate - reduced → Glyceraldehyde 3-phosphate + Nicotinamide adenine dinucleotide phosphate + Phosphate  (cytosol)
   Genes: WP_055114105.1

8. Phosphoglycerate kinase (PGK), EC 2.7.2.3
   3-Phospho-D-glycerate + ATP ⇌ 3-Phospho-D-glyceroyl phosphate + ADP  (cytosol)
   Genes: WP_055113852.1

9. Fructose-bisphosphatase (FBP), EC 3.1.3.11
   D-Fructose 1,6-bisphosphate + H2O → D-Fructose 6-phosphate + Phosphate  (cytosol)
   Genes: ACO6TI_RS30535 or WP_055118937.1

10. Glucose-6-phosphate isomerase (PGI), EC 5.3.1.9
   D-Glucose 6-phosphate ⇌ D-Fructose 6-phosphate  (cytosol)
   Genes: pgi

11. Hexokinase (D-glucose:ATP) (HEX1), EC 2.7.1.2
   ATP + D-Glucose → ADP + D-Glucose 6-phosphate + H+  (cytosol)
   Genes: WP_055113093.1 or WP_055391509.1 or WP_082442553.1 or WP_082442960.1

12. PEPCK re (PEPCK_re), EC 4.1.1.32
   GTP + Oxaloacetate → CO2 + GDP + Phosphoenolpyruvate  (cytosol)
   Genes: WP_055119294.1

13. Phosphoglycerate mutase (PGM), EC 5.4.2.12
   D-Glycerate 2-phosphate ⇌ 3-Phospho-D-glycerate  (cytosol)
   Genes: WP_055111316.1 or WP_055115994.1 or ACO6TI_RS08295 or WP_055391825.1

14. 1,4-alpha-glucan branching enzyme (glycogen -> bglycogen) (GLBRAN2), EC 2.4.1.18
   Glycogen → Branching glycogen  (cytosol)
   Genes: WP_055120606.1

15. Glycogen phosphorylase (GLCP2), EC 2.4.1.1
   Branching glycogen + Phosphate → D-Glucose 1-phosphate  (cytosol)
   Genes: WP_082442934.1

16. Glucose-1-phosphate adenylyltransferase (GLGC), EC 2.7.7.27
   ATP + D-Glucose 1-phosphate + H+ → ADPglucose + Diphosphate  (cytosol)
   Genes: WP_055120604.1 or WP_055120664.1

17. Glycogen synthase (ADPGlc) (GLCS1), EC 2.4.1.21
   ADPglucose → ADP + Glycogen + H+  (cytosol)
   Genes: WP_055120602.1 or WP_055391947.1

18. Glycogen phosphorylase (GLCP)
   Glycogen + Phosphate → D-Glucose 1-phosphate  (cytosol)
   Genes: WP_082442934.1

19. Glycogen debranching enzyme (bglycogen -> glycogen) (GLDBRAN2), EC 2.4.1.18
   Branching glycogen → Glycogen  (cytosol)
   Genes: WP_055120600.1

Genes: WP_055120660.1, fba, WP_055110919.1, ACO6TI_RS31600, ACO6TI_RS30535, WP_055118937.1, gap, WP_055114105.1, WP_055114653.1, WP_055120606.1, WP_082442934.1, WP_055120602.1, WP_055391947.1, WP_055120600.1, WP_055120604.1, WP_055120664.1, WP_055113093.1, WP_055391509.1, WP_082442553.1, WP_082442960.1, WP_055112996.1, WP_055113352.1, WP_055119252.1, WP_055119294.1, pgi, WP_055113852.1, WP_055111316.1, WP_055115994.1, ACO6TI_RS08295, WP_055391825.1, WP_055113982.1, fabF, WP_055120480.1